Organism: Gleimia coleocanis DSM 15436. Proteins placed by automatic annotation (unreviewed entries).

Sub-pathway: protein N(6)-(lipoyl)lysine from octanoyl-[acyl-carrier-protein]
Step 1 of 2: lipoyl(octanoyl) transferase (EC 2.3.1.181). Genes: lipB (HMPREF0044_0011, C0VXX1)
  octanoyl-[ACP] + L-lysyl-[protein] = N(6)-octanoyl-L-lysyl-[protein] + holo-[ACP] + H(+) [RHEA:17665]
Step 2 of 2: lipoyl synthase (EC 2.8.1.8). Genes: lipA (HMPREF0044_0010, C0VXX0)
  [[Fe-S] cluster scaffold protein carrying a second [4Fe-4S](2+) cluster] + N(6)-octanoyl-L-lysyl-[protein] + 2 oxidized [2Fe-2S]-[ferredoxin] + 2 S-adenosyl-L-methionine + 4 H(+) = [[Fe-S] cluster scaffold protein] + N(6)-[(R)-dihydrolipoyl]-L-lysyl-[protein] + 4 Fe(3+) + 2 hydrogen sulfide + 2 5'-deoxyadenosine + 2 L-methionine + 2 reduced [2Fe-2S]-[ferredoxin] [RHEA:16585]

Pathway: protein lipoylation via endogenous pathway (protein modification) in Gleimia coleocanis DSM 15436.
